# Flagellar assembly - Enterococcus durans
KEGG pathway edu02040
Organism: Enterococcus durans (Prokaryotes > Bacteria > Bacilli > Enterococcus)
Derived from the reference map by orthology, which does not show that the pathway is active here.
Only part of this genome's gene assignments is listed here.
Class: Cellular Processes > Cell motility

## Genes
  LIU_06310: RNA polymerase primary sigma factor [K03086]
  LIU_11165: RNA polymerase sigma-54 factor [K03092]
